FMN biosynthesis in Blautia obeum

Class: Cofactor biosynthesis. Proteins placed by automatic annotation (unreviewed entries).

Sub-pathway: FMN from riboflavin (ATP route)
Step 1 of 1: riboflavin kinase (EC 2.7.1.26); FAD synthase (EC 2.7.7.2). Genes: ribF (ROSSTS7063_02995, A0A564UJ69)
  riboflavin + ATP = FMN + ADP + H(+) [RHEA:14357]
  FMN + ATP + H(+) = FAD + diphosphate [RHEA:17237]
